N-acetylneuraminate degradation in Pseudolactococcus laudensis

Class: Amino-sugar metabolism. Proteins placed by automatic annotation (unreviewed entries).

Sub-pathway: D-fructose 6-phosphate from N-acetylneuraminate
Step 5 of 5: glucosamine-6-phosphate deaminase (EC 3.5.99.6). Genes: nagB (HZR21_03435, A0A7V8N012)
  alpha-D-glucosamine 6-phosphate + H2O = beta-D-fructose 6-phosphate + NH4(+) [RHEA:12172]
